A KEGG organism pathway
Organism: Pseudolabrys taiwanensis (Prokaryotes > Bacteria > Alphaproteobacteria > Pseudolabrys)
Genes are placed on KEGG's reference pathway by orthology. The organism may not use every step.

[Reactions]
* 5-Oxopentanoate <=> Glutarate. 5-Oxopentanoate + NAD+ + H2O <=> Glutarate + NADH + H+ (R02401, EC 1.2.1.20). Catalysed by succinate-semialdehyde dehydrogenase / glutarate-semialdehyde dehydrogenase: DW352_16335, DW352_20990, DW352_21640.
* Glutarate => Glutaryl-CoA. Glutarate + Succinyl-CoA <=> Glutaryl-CoA + Succinate (R13035, EC 2.8.3.-). Catalysed by glutaryl-CoA transferase: DW352_13730.
* Glutaryl-CoA => Crotonoyl-CoA. Glutaryl-CoA + Electron-transferring flavoprotein <=> Crotonoyl-CoA + Reduced electron-transferring flavoprotein + CO2 (R02488, EC 1.3.8.6). Catalysed by glutaryl-CoA dehydrogenase: DW352_17305.
* Crotonoyl-CoA => (S)-3-Hydroxybutanoyl-CoA. (S)-3-Hydroxybutanoyl-CoA <=> Crotonoyl-CoA + H2O (R03026, EC 4.2.1.17). Catalysed by enoyl-CoA hydratase: DW352_18775; 3-hydroxyacyl-CoA dehydrogenase / enoyl-CoA hydratase / 3-hydroxybutyryl-CoA epimerase: DW352_14730.
* (S)-3-Hydroxybutanoyl-CoA <=> Acetoacetyl-CoA. (S)-3-Hydroxybutanoyl-CoA + NAD+ <=> Acetoacetyl-CoA + NADH + H+ (R01975, EC 1.1.1.35). Catalysed by 3-hydroxyacyl-CoA dehydrogenase / enoyl-CoA hydratase / 3-hydroxybutyryl-CoA epimerase: DW352_14730.
* Acetoacetyl-CoA => Acetyl-CoA. 2 Acetyl-CoA <=> CoA + Acetoacetyl-CoA (R00238, EC 2.3.1.9). Catalysed by acetyl-CoA C-acetyltransferase: DW352_12400, DW352_14740, DW352_15450, DW352_16955, DW352_17140.
* L-Lysine <=> D-Lysine (R00460, EC 5.1.1.10). Catalysed by amino-acid racemase: DW352_16815.
* D-Lysine <=> 6-Amino-2-oxohexanoate (R13034). Catalysed by D-lysine oxidase: DW352_01430.
* [Dihydrolipoyllysine-residue succinyltransferase] S-glutaryldihydrolipoyllysine => Glutaryl-CoA. Glutaryl-CoA + Enzyme N6-(dihydrolipoyl)lysine <=> CoA + [Dihydrolipoyllysine-residue succinyltransferase] S-glutaryldihydrolipoyllysine (R02571, EC 2.3.1.61). Catalysed by 2-oxoglutarate dehydrogenase E2 component (dihydrolipoamide succinyltransferase): DW352_20045.
* Enzyme N6-(dihydrolipoyl)lysine => Enzyme N6-(lipoyl)lysine. Enzyme N6-(dihydrolipoyl)lysine + NAD+ <=> Enzyme N6-(lipoyl)lysine + NADH + H+ (R07618, EC 1.8.1.4). Catalysed by dihydrolipoyl dehydrogenase: lpdA (DW352_04690), DW352_20055.
* L-Lysine <=> (3S)-3,6-Diaminohexanoate (R00461, EC 5.4.3.2). Catalysed by lysine 2,3-aminomutase: DW352_07170.
* D-Lysine <=> 6-Amino-2-oxohexanoate. D-Lysine + 2-Oxo acid <=> 6-Amino-2-oxohexanoate + D-Amino acid (R02851, EC 2.6.1.21). Catalysed by D-alanine transaminase: DW352_04825.

This pathway is Lysine degradation - Pseudolabrys taiwanensis.
KEGG pathway ptaw00310
Class: Metabolism > Amino acid metabolism
